Organism: Pycnonotus jocosus. Proteins placed by automatic annotation (unreviewed entries).

Sub-pathway: (R)-noradrenaline from dopamine
Step 1 of 1: dopamine beta-monooxygenase (EC 1.14.17.1). Genes: Dbh (PYCJOC_R11482, A0A7L2PH61)
  dopamine + 2 L-ascorbate + O2 = (R)-noradrenaline + 2 monodehydro-L-ascorbate radical + H2O [RHEA:19117]

Pathway: (R)-noradrenaline biosynthesis (catecholamine biosynthesis) in Pycnonotus jocosus.
